# Sulfur metabolism - Opitutus terrae
KEGG pathway ote00920
Organism: Opitutus terrae (Prokaryotes > Bacteria > Verrucomicrobiota > Opitutus)
Genes are placed on KEGG's reference pathway by orthology. The organism may not use every step.
Class: Metabolism > Energy metabolism

## Assimilatory sulfate reduction, sulfate => H2S (module M00176, complete in this genome)
(1) Sulfate <=> Adenylyl sulfate. ATP + Sulfate <=> Diphosphate + Adenylyl sulfate (R00529, EC 2.7.7.4). Catalysed by sulfate adenylyltransferase subunit 1: Oter_3944, Oter_2429; sulfate adenylyltransferase subunit 2: Oter_2430, Oter_3943.
(2) Adenylyl sulfate => 3'-Phosphoadenylyl sulfate. ATP + Adenylyl sulfate <=> ADP + 3'-Phosphoadenylyl sulfate (R00509, EC 2.7.1.25). Catalysed by adenylylsulfate kinase: Oter_3942.
(3) 3'-Phosphoadenylyl sulfate => Sulfite. Thioredoxin + 3'-Phosphoadenylyl sulfate <=> Thioredoxin disulfide + Sulfite + Adenosine 3',5'-bisphosphate (R02021, EC 1.8.4.8). Catalysed by phosphoadenosine phosphosulfate reductase: Oter_2431.
(4) Sulfite <=> Hydrogen sulfide. Hydrogen sulfide + 3 NADP+ + 3 H2O <=> Sulfite + 3 NADPH + 3 H+ (R00858, EC 1.8.1.2). Catalysed by sulfite reductase (NADPH) flavoprotein alpha-component: Oter_1738, Oter_3790; sulfite reductase (NADPH) hemoprotein beta-component: Oter_2432.

## Cysteine biosynthesis, serine => cysteine (module M00021, complete in this genome)
(1) L-Serine => O-Acetyl-L-serine. L-Serine + Acetyl-CoA <=> O-Acetyl-L-serine + CoA (R00586, EC 2.3.1.30). Catalysed by serine O-acetyltransferase: Oter_2427.
(2) O-Acetyl-L-serine + Hydrogen sulfide => L-Cysteine. O-Acetyl-L-serine + Hydrogen sulfide <=> L-Cysteine + Acetate (R00897, EC 2.5.1.47). Catalysed by cysteine synthase: Oter_2067, Oter_4407.

## Further reactions
Thiosulfate => Tetrathionate. 2 Thiosulfate + Decylubiquinone <=> Tetrathionate + Decylubiquinol (R07177, EC 1.8.5.2). Catalysed by thiosulfate dehydrogenase (quinone) large subunit: Oter_3512.
3'-Phosphoadenylyl sulfate => Adenylyl sulfate. 3'-Phosphoadenylyl sulfate + H2O <=> Adenylyl sulfate + Orthophosphate (R00508, EC 3.1.3.7). Catalysed by bifunctional oligoribonuclease and PAP phosphatase NrnA: Oter_2816.
O-Succinyl-L-homoserine + Hydrogen sulfide => Succinate + L-Homocysteine. O-Succinyl-L-homoserine + Hydrogen sulfide <=> L-Homocysteine + Succinate (R01288, EC 2.5.1.48). Catalysed by cystathionine gamma-synthase: Oter_1496, Oter_2878.
Methanethiol => Dimethyl sulfide. S-Adenosyl-L-methionine + Methanethiol <=> S-Adenosyl-L-homocysteine + Dimethyl sulfide (R11546, EC 2.1.1.334). Catalysed by methanethiol S-methyltransferase: Oter_4173.
Thiosulfate => Sulfite. Thiosulfate + Cyanide ion <=> Sulfite + Thiocyanate (R01931, EC 2.8.1.1). Catalysed by thiosulfate/3-mercaptopyruvate sulfurtransferase: Oter_1977.
Thiosulfate <=> Hydrogen sulfide + Sulfite. Thiosulfate + Menaquinol <=> Sulfite + Hydrogen sulfide + Menaquinone (R10149, EC 1.8.5.5). Catalysed by thiosulfate reductase / polysulfide reductase chain A: Oter_1466.
L-Homoserine => O-Succinyl-L-homoserine. Succinyl-CoA + L-Homoserine <=> CoA + O-Succinyl-L-homoserine (R01777, EC 2.3.1.46). Catalysed by homoserine O-acetyltransferase/O-succinyltransferase: Oter_1470.

## Other genes on the map
Oter_2061: sulfate ABC transporter, periplasmic sulfate-binding protein [K23163]
Oter_2063: sulfate ABC transporter, inner membrane subunit CysT [K02046]
Oter_2064: sulfate ABC transporter, inner membrane subunit CysW [K02047]
Oter_2065: sulfate ABC transporter, ATPase subunit [K02045; EC 7.3.2.3]

## Modules complete in this genome
Cysteine biosynthesis, serine => cysteine (M00021)
Assimilatory sulfate reduction, sulfate => H2S (M00176)
